A KEGG organism pathway
Organism: Sphingorhabdus lutea (Prokaryotes > Bacteria > Alphaproteobacteria > Sphingorhabdus)
Derived from the reference map by orthology, which does not show that the pathway is active here.

Reactions
  Trinitrotoluene => 4-Hydroxylamino-2,6-dinitrotoluene. Trinitrotoluene + 2 NADPH + 2 H+ <=> 4-Hydroxylamino-2,6-dinitrotoluene + 2 NADP+ + H2O (R08014, EC 1.-.-.-). Catalysed by nitroreductase / dihydropteridine reductase: LPB140_00435; N-ethylmaleimide reductase: LPB140_01635.
  Trinitrotoluene => 4-Hydroxylamino-2,6-dinitrotoluene. Trinitrotoluene + 2 NADH + 2 H+ <=> 4-Hydroxylamino-2,6-dinitrotoluene + 2 NAD+ + H2O (R08017, EC 1.-.-.-). Catalysed by nitroreductase / dihydropteridine reductase: LPB140_00435; N-ethylmaleimide reductase: LPB140_01635.
  Trinitrotoluene => 2-Hydroxylamino-4,6-dinitrotoluene. Trinitrotoluene + 2 NADH + 2 H+ <=> 2-Hydroxylamino-4,6-dinitrotoluene + 2 NAD+ + H2O (R08042, EC 1.-.-.-). Catalysed by nitroreductase / dihydropteridine reductase: LPB140_00435; N-ethylmaleimide reductase: LPB140_01635.

The pathway described above: Nitrotoluene degradation - Sphingorhabdus lutea
KEGG pathway sphl00633
Class: Metabolism > Xenobiotics biodegradation and metabolism
